# Chromatin organisation > post-translational histone modification > histone acetylation > NuA4 histone acetyltransferase complex > Piccolo module

Organism: Sorghum bicolor
Source: MapMan bin assignment (PLAZA 5.0)

Chromatin organisation > post-translational histone modification > histone acetylation > NuA4 histone acetyltransferase complex > Piccolo module > component EPL1 (1):
LOC8062061

Chromatin organisation > post-translational histone modification > histone acetylation > NuA4 histone acetyltransferase complex > Piccolo module > acetyltransferase component HAM (1):
- LOC8063499 (putative MYST-like histone acetyltransferase 1)

Chromatin organisation > post-translational histone modification > histone acetylation > NuA4 histone acetyltransferase complex > Piccolo module > methylation reader component ING1 (2):
- LOC8086253 (PHD finger protein ING2)
- LOC110431892 (PHD finger protein ING1)

Identifier: 12.3.1.1.1
Parent bin: Chromatin organisation > post-translational histone modification > histone acetylation > NuA4 histone acetyltransferase complex
Child terms with annotated genes: Chromatin organisation > post-translational histone modification > histone acetylation > NuA4 histone acetyltransferase complex > Piccolo module > component EPL1 (1); Chromatin organisation > post-translational histone modification > histone acetylation > NuA4 histone acetyltransferase complex > Piccolo module > acetyltransferase component HAM (1); Chromatin organisation > post-translational histone modification > histone acetylation > NuA4 histone acetyltransferase complex > Piccolo module > methylation reader component ING1 (2)
